Organism: Homo sapiens
Evidence: text mining, prediction, high-throughput screens or automatic expansion of pathway diagrams; not curated as such by hand

Text-mined or predicted regulation:
Transcription factors without a cited paper, each regulates transcription of [this gene product]: BRF2 [ReMap, DoRothEA confidence D]; CEBPA [ARACNe-GTEx, PAZAR, DoRothEA confidence D]; CTCF, EGR1, TFAP2C [PAZAR, DoRothEA confidence D]; FOXA1 [ARACNe-GTEx, JASPAR, PAZAR, DoRothEA confidence B]

Target: CDS1
Identifier: Q92903
Protein name: Phosphatidate cytidylyltransferase 1